Organism: Humulus lupulus
Source: HopCyc enzyme list, placed on PMN pathways by enzyme name (computationally predicted pathway/genome database)

Reaction steps:
1. H+ + pyruvate => acetaldehyde + CO2 (EC 4.1.1.1)
   enzyme: pyruvate decarboxylase, encoded by 000080F.G17

Genes (1): 000080F.G17

The pathway described above is: acetaldehyde biosynthesis II

Identifier: PWY-6330
Synonyms: PDH-bypass; ligt-dark transition acetaldehyde biosynthesis
Pathway class: Acetaldehyde Biosynthesis; Phytoalexin Biosynthesis
Expected taxonomic range: Viridiplantae
Expected taxonomic range: Viridiplantae
References: PMID 19698964, 16666209, 16665586, 19538397

Summary (from the reference record of this pathway):
Acetaldehyde is one of the products that are released by plants into the atmosphere. This compound is reactive and of immense interest to atmospheric chemists, who are not able to account for large amounts of biogenic acetaldehyde [PMID 19538397]. Two models that explain the biosynthesis of acetaldehyde have been proposed. According to the model depicted here, which is related to light-dark transition, acetaldehyde is produced as a correction for imbalance in the cytosolic and mitochondrial pyruvate concentrations. This pathway premises on the hypothesis that the acetaldehyde is synthesized in the leaf itself by the action of tissue localized pyruvate decarboxylase, which is usually present in the leaf veins and petioles [PMID 19698964]. This pathway is similar to the (pyruvate dehydrogenase) PDH-bypass pathway for acetaldehyde that has been studied in the context of pollen development.
